A KEGG organism pathway
Organism: Chitinimonas koreensis (Prokaryotes > Bacteria > Betaproteobacteria > Chitinimonas)
The steps and any description are KEGG's general ones. This genome's genes are matched to them by orthology.

Reactions:
* L-Selenocysteine => L-Alanine + Hydrogen selenide. L-Selenocysteine + Reduced acceptor <=> Hydrogen selenide + L-Alanine + Acceptor (R03599, EC 4.4.1.16). Catalysed by cysteine desulfurase / selenocysteine lyase: sufS (H9L41_18195).
* Selenate => Adenylyl selenate. ATP + Selenate <=> Diphosphate + Adenylyl selenate (R04929, EC 2.7.7.4). Catalysed by sulfate adenylyltransferase subunit 1: cysN (H9L41_09935); sulfate adenylyltransferase subunit 2: cysD (H9L41_09930).
* Se-Methyl-L-selenocysteine => Methaneselenol. Se-Methyl-L-selenocysteine + H2O <=> Pyruvate + Ammonia + Methaneselenol (R09366, EC 4.4.1.1). Catalysed by cystathionine gamma-lyase: H9L41_22890.
* Selenohomocysteine => L-Selenomethionine. Selenohomocysteine + 5-Methyltetrahydropteroyltri-L-glutamate <=> L-Selenomethionine + Tetrahydropteroyltri-L-glutamate (R09365, EC 2.1.1.14). Catalysed by 5-methyltetrahydropteroyltriglutamate--homocysteine methyltransferase: metE (H9L41_01130).
* L-Selenomethionine => Methaneselenol. L-Selenomethionine + H2O <=> Methaneselenol + Ammonia + 2-Oxobutanoate (R04770, EC 4.4.1.1). Catalysed by cystathionine gamma-lyase: H9L41_22890.
* Selenite => Hydrogen selenide. Hydrogen selenide + 3 NADP+ + 3 H2O <=> Selenite + 3 NADPH + 5 H+ (R03596, EC 1.8.1.9). Catalysed by thioredoxin reductase (NADPH): trxB (H9L41_08430).
* Methylselenic acid => Methaneselenol. 2 NADPH + 2 H+ + Methylselenic acid <=> 2 NADP+ + 2 H2O + Methaneselenol (R09372, EC 1.8.1.9). Catalysed by thioredoxin reductase (NADPH): trxB.

This pathway is Selenocompound metabolism - Chitinimonas koreensis.
KEGG pathway cks00450
Class: Metabolism > Metabolism of other amino acids
